Selenocompound metabolism - Tigriopus californicus (tidepool copepod)
KEGG pathway tcf00450
Organism: Tigriopus californicus (tidepool copepod) (Eukaryotes > Animals > other Arthropods > Crustaceans)
Derived from the reference map by orthology, which does not show that the pathway is active here.
Only part of this genome's gene assignments is listed here.
Class: Metabolism > Metabolism of other amino acids

[Reactions]
- L-Selenocysteine => L-Alanine + Hydrogen selenide. L-Selenocysteine + Reduced acceptor <=> Hydrogen selenide + L-Alanine + Acceptor (R03599, EC 4.4.1.16). Catalysed by selenocysteine lyase: 131881765.
- O-Phosphoseryl-tRNA(Sec) + Selenophosphoric acid => L-Selenocysteinyl-tRNA(Sec). O-Phosphoseryl-tRNA(Sec) + Selenophosphoric acid + H2O <=> L-Selenocysteinyl-tRNA(Sec) + 2 Orthophosphate (R08224, EC 2.9.1.2). Catalysed by O-phospho-L-seryl-tRNASec:L-selenocysteinyl-tRNA synthase: 131880055.
- Selenate => Adenylyl selenate. ATP + Selenate <=> Diphosphate + Adenylyl selenate (R04929, EC 2.7.7.4). Catalysed by 3'-phosphoadenosine 5'-phosphosulfate synthase: 131889416, Papss (131891622).
- Se-Methyl-L-selenocysteine => Methaneselenol. Se-Methyl-L-selenocysteine + H2O <=> Pyruvate + Ammonia + Methaneselenol (R09366, EC 4.4.1.1, 4.4.1.13). Catalysed by kynurenine---oxoglutarate transaminase / cysteine-S-conjugate beta-lyase / glutamine---phenylpyruvate transaminase: Kyat (131887884); cystathionine gamma-lyase: 131881508.
- Se-Methyl-L-selenocysteine => Methylselenopyruvate. Se-Methyl-L-selenocysteine + 4-Methylthio-2-oxobutanoic acid <=> Methylselenopyruvate + L-Methionine (R09373, EC 2.6.1.-). Catalysed by kynurenine---oxoglutarate transaminase / cysteine-S-conjugate beta-lyase / glutamine---phenylpyruvate transaminase: Kyat.
- L-Selenocystathionine => Selenohomocysteine. L-Selenocystathionine + H2O <=> Selenohomocysteine + Ammonia + Pyruvate (R04941, EC 4.4.1.13). Catalysed by kynurenine---oxoglutarate transaminase / cysteine-S-conjugate beta-lyase / glutamine---phenylpyruvate transaminase: Kyat.
- Selenohomocysteine => L-Selenomethionine. Selenohomocysteine + 5-Methyltetrahydropteroyltri-L-glutamate <=> L-Selenomethionine + Tetrahydropteroyltri-L-glutamate (R09365, EC 2.1.1.13). Catalysed by 5-methyltetrahydrofolate--homocysteine methyltransferase: 131889995.
- L-Selenomethionine => Methaneselenol. L-Selenomethionine + H2O <=> Methaneselenol + Ammonia + 2-Oxobutanoate (R04770, EC 4.4.1.1). Catalysed by cystathionine gamma-lyase: 131881508.
- Selenite => Hydrogen selenide. Hydrogen selenide + 3 NADP+ + 3 H2O <=> Selenite + 3 NADPH + 5 H+ (R03596, EC 1.8.1.9). Catalysed by thioredoxin reductase (NADPH): 131881501.
- L-Seryl-tRNA(Sec) => O-Phosphoseryl-tRNA(Sec). L-Seryl-tRNA(Sec) + ATP <=> O-Phosphoseryl-tRNA(Sec) + ADP (R08223, EC 2.7.1.164). Catalysed by O-phosphoseryl-tRNA(Sec) kinase: 131877618.
- Methylselenic acid => Methaneselenol. 2 NADPH + 2 H+ + Methylselenic acid <=> 2 NADP+ + 2 H2O + Methaneselenol (R09372, EC 1.8.1.9). Catalysed by thioredoxin reductase (NADPH): 131881501.
